A KEGG organism pathway
Organism: Sulfobacillus thermotolerans (Prokaryotes > Bacteria > Clostridia > Sulfobacillus)
Genes are placed on KEGG's reference pathway by orthology. The organism may not use every step.

Reaction sequence 1
1) Uracil <=> 5,6-Dihydrouracil. 5,6-Dihydrouracil + NAD+ <=> Uracil + NADH + H+ (R00977, EC 1.3.1.1). Catalysed by dihydropyrimidine dehydrogenase (NAD+) subunit PreT: BXT84_08085.
2) 5,6-Dihydrouracil <=> 3-Ureidopropionate. 5,6-Dihydrouracil + H2O <=> 3-Ureidopropionate (R02269, EC 3.5.2.2). Catalysed by dihydropyrimidinase: BXT84_08095, BXT84_09460.
3) 3-Ureidopropionate <=> beta-Alanine. 3-Ureidopropionate + H2O <=> beta-Alanine + CO2 + Ammonia (R00905, EC 3.5.1.6). Catalysed by beta-ureidopropionase: BXT84_02660, BXT84_08080; beta-ureidopropionase / N-carbamoyl-L-amino-acid hydrolase: BXT84_10390, BXT84_10630.
4) New starting compound: Thymine => (R)-5,6-Dihydrothymine. (R)-5,6-Dihydrothymine + NAD+ <=> Thymine + NADH + H+ (R11026, EC 1.3.1.1). Catalysed by dihydropyrimidine dehydrogenase (NAD+) subunit PreT: BXT84_08085.
5) (R)-5,6-Dihydrothymine => (R)-3-Ureidoisobutyrate. (R)-5,6-Dihydrothymine + H2O <=> (R)-3-Ureidoisobutyrate (R03055, EC 3.5.2.2). Catalysed by dihydropyrimidinase: BXT84_08095, BXT84_09460.
6) (R)-3-Ureidoisobutyrate => (R)-3-Amino-2-methylpropanoate. (R)-3-Ureidoisobutyrate + H2O <=> (R)-3-Amino-2-methylpropanoate + CO2 + Ammonia (R04666, EC 3.5.1.6). Catalysed by beta-ureidopropionase: BXT84_02660, BXT84_08080; beta-ureidopropionase / N-carbamoyl-L-amino-acid hydrolase: BXT84_10390, BXT84_10630.

Further reactions
* Propenoyl-CoA <=> 3-Hydroxypropionyl-CoA. 3-Hydroxypropionyl-CoA <=> Propenoyl-CoA + H2O (R03045, EC 4.2.1.17). Catalysed by enoyl-CoA hydratase: BXT84_12400.
* 3-Oxopropanoate => Acetyl-CoA. 3-Oxopropanoate + CoA + NAD+ <=> Acetyl-CoA + CO2 + NADH + H+ (R00705, EC 1.2.1.18, 1.2.1.27). Catalysed by malonate-semialdehyde dehydrogenase (acetylating) / methylmalonate-semialdehyde dehydrogenase: BXT84_08065.
* 3-Oxopropanoate => Acetyl-CoA. 3-Oxopropanoate + CoA + NADP+ <=> Acetyl-CoA + CO2 + NADPH + H+ (R00706, EC 1.2.1.18). Catalysed by malonate-semialdehyde dehydrogenase (acetylating) / methylmalonate-semialdehyde dehydrogenase: BXT84_08065.
* beta-Alanine <=> 3-Oxopropanoate. beta-Alanine + 2-Oxoglutarate <=> 3-Oxopropanoate + L-Glutamate (R00908, EC 2.6.1.19). Catalysed by 4-aminobutyrate aminotransferase: BXT84_08070; 4-aminobutyrate aminotransferase / (S)-3-amino-2-methylpropionate transaminase / 5-aminovalerate transaminase: BXT84_12085.
* beta-Alanine => Pantothenate. ATP + (R)-Pantoate + beta-Alanine <=> AMP + Diphosphate + Pantothenate (R02473, EC 6.3.2.1). Catalysed by pantoate--beta-alanine ligase: BXT84_06535.
* L-Aspartate => beta-Alanine. L-Aspartate <=> beta-Alanine + CO2 (R00489, EC 4.1.1.11, 4.1.1.15). Catalysed by aspartate 1-decarboxylase: BXT84_05105; glutamate decarboxylase: BXT84_07045.
* 3-Aminopropanal => beta-Alanine. 3-Aminopropanal + NAD+ + H2O <=> beta-Alanine + NADH + H+ (R00904, EC 1.2.1.3). Catalysed by aldehyde dehydrogenase (NAD+): BXT84_07630.
* 4-Aminobutyraldehyde => 4-Aminobutanoate. 4-Aminobutyraldehyde + NAD+ + H2O <=> 4-Aminobutanoate + NADH + H+ (R02549, EC 1.2.1.3). Catalysed by aldehyde dehydrogenase (NAD+): BXT84_07630.

Other genes on the map
* BXT84_08090: dihydropyrimidine dehydrogenase subunit

Name of this pathway: beta-Alanine metabolism - Sulfobacillus thermotolerans
KEGG pathway sthr00410
Class: Metabolism > Metabolism of other amino acids

Modules complete in this genome
* Pyrimidine degradation, uracil => beta-alanine, thymine => 3-aminoisobutanoate (M00046)
